Fatty acid biosynthesis - Mycolicibacterium gadium
KEGG pathway mgad00061
Organism: Mycolicibacterium gadium (Prokaryotes > Bacteria > Actinomycetota > Mycolicibacterium)
Derived from the reference map by orthology, which does not show that the pathway is active here.
Class: Metabolism > Lipid metabolism

Fatty acid biosynthesis, elongation (module M00083, complete in this genome):
(1) Acetyl-[acyl-carrier protein] + Malonyl-[acyl-carrier protein] => Acetoacetyl-[acp]. Acetyl-[acyl-carrier protein] + Malonyl-[acyl-carrier protein] <=> Acetoacetyl-[acp] + CO2 + Acyl-carrier protein (R04355, EC 2.3.1.179, 2.3.1.-). Catalysed by 3-oxoacyl-[acyl-carrier-protein] synthase II: MGAD_19970; fatty acid synthase, bacteria type: MGAD_57690.
(2) Acetoacetyl-[acp] <=> (3R)-3-Hydroxybutanoyl-[acyl-carrier protein]. (3R)-3-Hydroxybutanoyl-[acyl-carrier protein] + NADP+ <=> Acetoacetyl-[acp] + NADPH + H+ (R04533, EC 1.1.1.100, 2.3.1.-). Catalysed by 3-oxoacyl-[acyl-carrier protein] reductase: MGAD_02680, MGAD_09250, MGAD_18460, fabG_2 (MGAD_19910), MGAD_20540, MGAD_20820, MGAD_21330, MGAD_21500, MGAD_21540, MGAD_30090, MGAD_33930, MGAD_37430, fabG_6 (MGAD_45710), MGAD_50430, MGAD_50510, MGAD_50550, MGAD_56430, MGAD_56670, MGAD_56790, MGAD_01040; fatty acid synthase, bacteria type: MGAD_57690.
(3) (3R)-3-Hydroxybutanoyl-[acyl-carrier protein] <=> But-2-enoyl-[acyl-carrier protein]. (3R)-3-Hydroxybutanoyl-[acyl-carrier protein] <=> But-2-enoyl-[acyl-carrier protein] + H2O (R04428, EC 2.3.1.-). Catalysed by fatty acid synthase, bacteria type: MGAD_57690.
(4) But-2-enoyl-[acyl-carrier protein] <=> Butyryl-[acp]. Butyryl-[acp] + NAD+ <=> But-2-enoyl-[acyl-carrier protein] + NADH + H+ (R04429, EC 1.3.1.9, 2.3.1.-). Catalysed by enoyl-[acyl-carrier protein] reductase II: MGAD_20070; fatty acid synthase, bacteria type: MGAD_57690.
(5) Butyryl-[acp] + Malonyl-[acyl-carrier protein] => 3-Oxohexanoyl-[acp]. Butyryl-[acp] + Malonyl-[acyl-carrier protein] <=> 3-Oxohexanoyl-[acp] + CO2 + Acyl-carrier protein (R04952, EC 2.3.1.179, 2.3.1.-). Catalysed by 3-oxoacyl-[acyl-carrier-protein] synthase II: MGAD_19970; fatty acid synthase, bacteria type: MGAD_57690.
(6) 3-Oxohexanoyl-[acp] <=> (3R)-3-Hydroxyhexanoyl-[acyl-carrier protein]. (3R)-3-Hydroxyhexanoyl-[acyl-carrier protein] + NADP+ <=> 3-Oxohexanoyl-[acp] + NADPH + H+ (R04953, EC 1.1.1.100, 2.3.1.-). Catalysed by 3-oxoacyl-[acyl-carrier protein] reductase: MGAD_02680, MGAD_09250, MGAD_18460, fabG_2, MGAD_20540, MGAD_20820, MGAD_21330, MGAD_21500, MGAD_21540, MGAD_30090, MGAD_33930, MGAD_37430, fabG_6, MGAD_50430, MGAD_50510, MGAD_50550, MGAD_56430, MGAD_56670, MGAD_56790, MGAD_01040; fatty acid synthase, bacteria type: MGAD_57690.
(7) (3R)-3-Hydroxyhexanoyl-[acyl-carrier protein] <=> trans-Hex-2-enoyl-[acp]. (3R)-3-Hydroxyhexanoyl-[acyl-carrier protein] <=> trans-Hex-2-enoyl-[acp] + H2O (R04954, EC 2.3.1.-). Catalysed by fatty acid synthase, bacteria type: MGAD_57690.
(8) trans-Hex-2-enoyl-[acp] <=> Hexanoyl-[acp]. Hexanoyl-[acp] + NAD+ <=> trans-Hex-2-enoyl-[acp] + NADH + H+ (R04955, EC 1.3.1.9, 2.3.1.-). Catalysed by enoyl-[acyl-carrier protein] reductase II: MGAD_20070; fatty acid synthase, bacteria type: MGAD_57690.
(9) Hexanoyl-[acp] + Malonyl-[acyl-carrier protein] => 3-Oxooctanoyl-[acp]. Hexanoyl-[acp] + Malonyl-[acyl-carrier protein] <=> 3-Oxooctanoyl-[acp] + CO2 + Acyl-carrier protein (R04957, EC 2.3.1.179, 2.3.1.-). Catalysed by 3-oxoacyl-[acyl-carrier-protein] synthase II: MGAD_19970; fatty acid synthase, bacteria type: MGAD_57690.
(10) 3-Oxooctanoyl-[acp] <=> (3R)-3-Hydroxyoctanoyl-[acyl-carrier protein]. (3R)-3-Hydroxyoctanoyl-[acyl-carrier protein] + NADP+ <=> 3-Oxooctanoyl-[acp] + NADPH + H+ (R04536, EC 1.1.1.100, 2.3.1.-). Catalysed by 3-oxoacyl-[acyl-carrier protein] reductase: MGAD_02680, MGAD_09250, MGAD_18460, fabG_2, MGAD_20540, MGAD_20820, MGAD_21330, MGAD_21500, MGAD_21540, MGAD_30090, MGAD_33930, MGAD_37430, fabG_6, MGAD_50430, MGAD_50510, MGAD_50550, MGAD_56430, MGAD_56670, MGAD_56790, MGAD_01040; fatty acid synthase, bacteria type: MGAD_57690.
(11) (3R)-3-Hydroxyoctanoyl-[acyl-carrier protein] <=> trans-Oct-2-enoyl-[acp]. (3R)-3-Hydroxyoctanoyl-[acyl-carrier protein] <=> trans-Oct-2-enoyl-[acp] + H2O (R04537, EC 2.3.1.-). Catalysed by fatty acid synthase, bacteria type: MGAD_57690.
(12) trans-Oct-2-enoyl-[acp] <=> Octanoyl-[acp]. Octanoyl-[acp] + NAD+ <=> trans-Oct-2-enoyl-[acp] + NADH + H+ (R04958, EC 1.3.1.9, 2.3.1.-). Catalysed by enoyl-[acyl-carrier protein] reductase II: MGAD_20070; fatty acid synthase, bacteria type: MGAD_57690.
(13) Octanoyl-[acp] + Malonyl-[acyl-carrier protein] => 3-Oxodecanoyl-[acp]. Octanoyl-[acp] + Malonyl-[acyl-carrier protein] <=> 3-Oxodecanoyl-[acp] + CO2 + Acyl-carrier protein (R04960, EC 2.3.1.179, 2.3.1.-). Catalysed by 3-oxoacyl-[acyl-carrier-protein] synthase II: MGAD_19970; fatty acid synthase, bacteria type: MGAD_57690.
(14) 3-Oxodecanoyl-[acp] <=> (3R)-3-Hydroxydecanoyl-[acyl-carrier protein]. (3R)-3-Hydroxydecanoyl-[acyl-carrier protein] + NADP+ <=> 3-Oxodecanoyl-[acp] + NADPH (R04534, EC 1.1.1.100, 2.3.1.-). Catalysed by 3-oxoacyl-[acyl-carrier protein] reductase: MGAD_02680, MGAD_09250, MGAD_18460, fabG_2, MGAD_20540, MGAD_20820, MGAD_21330, MGAD_21500, MGAD_21540, MGAD_30090, MGAD_33930, MGAD_37430, fabG_6, MGAD_50430, MGAD_50510, MGAD_50550, MGAD_56430, MGAD_56670, MGAD_56790, MGAD_01040; fatty acid synthase, bacteria type: MGAD_57690.
(15) (3R)-3-Hydroxydecanoyl-[acyl-carrier protein] <=> trans-Dec-2-enoyl-[acp]. (3R)-3-Hydroxydecanoyl-[acyl-carrier protein] <=> trans-Dec-2-enoyl-[acp] + H2O (R04535, EC 2.3.1.-). Catalysed by fatty acid synthase, bacteria type: MGAD_57690.
(16) trans-Dec-2-enoyl-[acp] <=> Decanoyl-[acp]. Decanoyl-[acp] + NAD+ <=> trans-Dec-2-enoyl-[acp] + NADH + H+ (R04961, EC 1.3.1.9, 2.3.1.-). Catalysed by enoyl-[acyl-carrier protein] reductase II: MGAD_20070; fatty acid synthase, bacteria type: MGAD_57690.
(17) Decanoyl-[acp] + Malonyl-[acyl-carrier protein] => 3-Oxododecanoyl-[acp]. Decanoyl-[acp] + Malonyl-[acyl-carrier protein] <=> 3-Oxododecanoyl-[acp] + CO2 + Acyl-carrier protein (R04963, EC 2.3.1.179, 2.3.1.-). Catalysed by 3-oxoacyl-[acyl-carrier-protein] synthase II: MGAD_19970; fatty acid synthase, bacteria type: MGAD_57690.
(18) 3-Oxododecanoyl-[acp] <=> (3R)-3-Hydroxydodecanoyl-[acyl-carrier protein]. (3R)-3-Hydroxydodecanoyl-[acyl-carrier protein] + NADP+ <=> 3-Oxododecanoyl-[acp] + NADPH + H+ (R04964, EC 1.1.1.100, 2.3.1.-). Catalysed by 3-oxoacyl-[acyl-carrier protein] reductase: MGAD_02680, MGAD_09250, MGAD_18460, fabG_2, MGAD_20540, MGAD_20820, MGAD_21330, MGAD_21500, MGAD_21540, MGAD_30090, MGAD_33930, MGAD_37430, fabG_6, MGAD_50430, MGAD_50510, MGAD_50550, MGAD_56430, MGAD_56670, MGAD_56790, MGAD_01040; fatty acid synthase, bacteria type: MGAD_57690.
(19) (3R)-3-Hydroxydodecanoyl-[acyl-carrier protein] <=> trans-Dodec-2-enoyl-[acp]. (3R)-3-Hydroxydodecanoyl-[acyl-carrier protein] <=> trans-Dodec-2-enoyl-[acp] + H2O (R04965, EC 2.3.1.-). Catalysed by fatty acid synthase, bacteria type: MGAD_57690.
(20) trans-Dodec-2-enoyl-[acp] <=> Dodecanoyl-[acyl-carrier protein]. Dodecanoyl-[acyl-carrier protein] + NAD+ <=> trans-Dodec-2-enoyl-[acp] + NADH + H+ (R04724, EC 1.3.1.9, 2.3.1.-). Catalysed by enoyl-[acyl-carrier protein] reductase II: MGAD_20070; fatty acid synthase, bacteria type: MGAD_57690.
(21) Dodecanoyl-[acyl-carrier protein] + Malonyl-[acyl-carrier protein] => 3-Oxotetradecanoyl-[acp]. Dodecanoyl-[acyl-carrier protein] + Malonyl-[acyl-carrier protein] <=> 3-Oxotetradecanoyl-[acp] + CO2 + Acyl-carrier protein (R04726, EC 2.3.1.179, 2.3.1.-). Catalysed by 3-oxoacyl-[acyl-carrier-protein] synthase II: MGAD_19970; fatty acid synthase, bacteria type: MGAD_57690.
(22) 3-Oxotetradecanoyl-[acp] <=> (3R)-3-Hydroxytetradecanoyl-[acyl-carrier protein]. (3R)-3-Hydroxytetradecanoyl-[acyl-carrier protein] + NADP+ <=> 3-Oxotetradecanoyl-[acp] + NADPH + H+ (R04566, EC 1.1.1.100, 2.3.1.-). Catalysed by 3-oxoacyl-[acyl-carrier protein] reductase: MGAD_02680, MGAD_09250, MGAD_18460, fabG_2, MGAD_20540, MGAD_20820, MGAD_21330, MGAD_21500, MGAD_21540, MGAD_30090, MGAD_33930, MGAD_37430, fabG_6, MGAD_50430, MGAD_50510, MGAD_50550, MGAD_56430, MGAD_56670, MGAD_56790, MGAD_01040; fatty acid synthase, bacteria type: MGAD_57690.
(23) (3R)-3-Hydroxytetradecanoyl-[acyl-carrier protein] <=> trans-Tetradec-2-enoyl-[acp]. (3R)-3-Hydroxytetradecanoyl-[acyl-carrier protein] <=> trans-Tetradec-2-enoyl-[acp] + H2O (R04568, EC 2.3.1.-). Catalysed by fatty acid synthase, bacteria type: MGAD_57690.
(24) trans-Tetradec-2-enoyl-[acp] <=> Tetradecanoyl-[acp]. Tetradecanoyl-[acp] + NAD+ <=> trans-Tetradec-2-enoyl-[acp] + NADH + H+ (R04966, EC 1.3.1.9, 2.3.1.-). Catalysed by enoyl-[acyl-carrier protein] reductase II: MGAD_20070; fatty acid synthase, bacteria type: MGAD_57690.
(25) Tetradecanoyl-[acp] + Malonyl-[acyl-carrier protein] => 3-Oxohexadecanoyl-[acp]. Tetradecanoyl-[acp] + Malonyl-[acyl-carrier protein] <=> 3-Oxohexadecanoyl-[acp] + CO2 + Acyl-carrier protein (R04968, EC 2.3.1.179, 2.3.1.-). Catalysed by 3-oxoacyl-[acyl-carrier-protein] synthase II: MGAD_19970; fatty acid synthase, bacteria type: MGAD_57690.
(26) 3-Oxohexadecanoyl-[acp] <=> (3R)-3-Hydroxypalmitoyl-[acyl-carrier protein]. (3R)-3-Hydroxypalmitoyl-[acyl-carrier protein] + NADP+ <=> 3-Oxohexadecanoyl-[acp] + NADPH + H+ (R04543, EC 1.1.1.100, 2.3.1.-). Catalysed by 3-oxoacyl-[acyl-carrier protein] reductase: MGAD_02680, MGAD_09250, MGAD_18460, fabG_2, MGAD_20540, MGAD_20820, MGAD_21330, MGAD_21500, MGAD_21540, MGAD_30090, MGAD_33930, MGAD_37430, fabG_6, MGAD_50430, MGAD_50510, MGAD_50550, MGAD_56430, MGAD_56670, MGAD_56790, MGAD_01040; fatty acid synthase, bacteria type: MGAD_57690.
(27) (3R)-3-Hydroxypalmitoyl-[acyl-carrier protein] <=> trans-Hexadec-2-enoyl-[acp]. (3R)-3-Hydroxypalmitoyl-[acyl-carrier protein] <=> trans-Hexadec-2-enoyl-[acp] + H2O (R04544, EC 2.3.1.-). Catalysed by fatty acid synthase, bacteria type: MGAD_57690.
(28) trans-Hexadec-2-enoyl-[acp] <=> Hexadecanoyl-[acp]. Hexadecanoyl-[acp] + NAD+ <=> trans-Hexadec-2-enoyl-[acp] + NADH + H+ (R04969, EC 1.3.1.9, 2.3.1.-). Catalysed by enoyl-[acyl-carrier protein] reductase II: MGAD_20070; fatty acid synthase, bacteria type: MGAD_57690.

Fatty acid biosynthesis, initiation (module M00082, complete in this genome):
(1) Acetyl-CoA <=> Malonyl-CoA. ATP + Acetyl-CoA + HCO3- <=> ADP + Orthophosphate + Malonyl-CoA (R00742, EC 6.4.1.2). Catalysed by acetyl-CoA carboxylase biotin carboxyl carrier protein: MGAD_24730; acetyl-CoA/propionyl-CoA/long-chain acyl-CoA carboxylase, biotin carboxylase, biotin carboxyl carrier protein: MGAD_25460; acetyl-CoA/propionyl-CoA carboxylase carboxyl transferase subunit: MGAD_02930.
(2) Malonyl-CoA => Malonyl-[acyl-carrier protein]. Malonyl-CoA + Acyl-carrier protein <=> CoA + Malonyl-[acyl-carrier protein] (R01626, EC 2.3.1.39, 2.3.1.-). Catalysed by [acyl-carrier-protein] S-malonyltransferase: fabD (MGAD_02970), MGAD_28620; fatty acid synthase, bacteria type: MGAD_57690.
(3) From the substrate of step 1: Acetyl-CoA => Acetyl-[acyl-carrier protein]. Acetyl-CoA + Acyl-carrier protein <=> CoA + Acetyl-[acyl-carrier protein] (R01624, EC 2.3.1.-). Catalysed by fatty acid synthase, bacteria type: MGAD_57690.
(4) Acetyl-[acyl-carrier protein] + Malonyl-[acyl-carrier protein] => Acetoacetyl-[acp]. Reaction R04355 (MGAD_19970, MGAD_57690), as in step 1 of module M00083.
Alternative to steps 3-4: Acetyl-CoA + Malonyl-[acyl-carrier protein] => Acetoacetyl-[acp]. Acetyl-CoA + Malonyl-[acyl-carrier protein] <=> Acetoacetyl-[acp] + CoA + CO2 (R10707, EC 2.3.1.180). Catalysed by 3-oxoacyl-[acyl-carrier-protein] synthase III: MGAD_22200, MGAD_22210, MGAD_27480.

Further reactions:
Hexadecanoic acid => Palmitoyl-CoA. ATP + Hexadecanoic acid + CoA <=> AMP + Palmitoyl-CoA + Diphosphate (R01280, EC 6.2.1.3). Catalysed by long-chain-fatty-acid---CoA ligase: MGAD_04480, MGAD_20510, MGAD_20800, MGAD_35020, MGAD_50950, MGAD_56080, MGAD_00020.
Acyl-[acyl-carrier protein] + Malonyl-[acyl-carrier protein] => 3-Oxoacyl-[acyl-carrier protein]. Acyl-[acyl-carrier protein] + Malonyl-[acyl-carrier protein] <=> 3-Oxoacyl-[acyl-carrier protein] + CO2 + Acyl-carrier protein (R02768, EC 2.3.1.179). Catalysed by 3-oxoacyl-[acyl-carrier-protein] synthase II: MGAD_19970.
3-Oxoacyl-[acyl-carrier protein] <=> (3R)-3-Hydroxyacyl-[acyl-carrier protein]. (3R)-3-Hydroxyacyl-[acyl-carrier protein] + NADP+ <=> 3-Oxoacyl-[acyl-carrier protein] + NADPH + H+ (R02767, EC 1.1.1.100). Catalysed by 3-oxoacyl-[acyl-carrier protein] reductase: MGAD_02680, MGAD_09250, MGAD_18460, fabG_2, MGAD_20540, MGAD_20820, MGAD_21330, MGAD_21500, MGAD_21540, MGAD_30090, MGAD_33930, MGAD_37430, fabG_6, MGAD_50430, MGAD_50510, MGAD_50550, MGAD_56430, MGAD_56670, MGAD_56790, MGAD_01040.
trans-2,3-Dehydroacyl-[acyl-carrier protein] <=> Acyl-[acyl-carrier protein]. Acyl-[acyl-carrier protein] + NAD+ <=> trans-2,3-Dehydroacyl-[acyl-carrier protein] + NADH + H+ (R01403, EC 1.3.1.9). Catalysed by enoyl-[acyl-carrier protein] reductase II: MGAD_20070.
Hexadecanoyl-[acp] + Malonyl-[acyl-carrier protein] => 3-Oxostearoyl-[acp]. Hexadecanoyl-[acp] + Malonyl-[acyl-carrier protein] <=> 3-Oxostearoyl-[acp] + Acyl-carrier protein + CO2 (R07762, EC 2.3.1.179, 2.3.1.-). Catalysed by 3-oxoacyl-[acyl-carrier-protein] synthase II: MGAD_19970; fatty acid synthase, bacteria type: MGAD_57690.
3-Oxostearoyl-[acp] <=> (3R)-3-Hydroxyoctadecanoyl-[acyl-carrier protein]. 3-Oxostearoyl-[acp] + NADPH + H+ <=> (3R)-3-Hydroxyoctadecanoyl-[acyl-carrier protein] + NADP+ (R07763, EC 1.1.1.100, 2.3.1.-). Catalysed by 3-oxoacyl-[acyl-carrier protein] reductase: MGAD_02680, MGAD_09250, MGAD_18460, fabG_2, MGAD_20540, MGAD_20820, MGAD_21330, MGAD_21500, MGAD_21540, MGAD_30090, MGAD_33930, MGAD_37430, fabG_6, MGAD_50430, MGAD_50510, MGAD_50550, MGAD_56430, MGAD_56670, MGAD_56790, MGAD_01040; fatty acid synthase, bacteria type: MGAD_57690.
(3R)-3-Hydroxyoctadecanoyl-[acyl-carrier protein] <=> (2E)-Octadecenoyl-[acp]. (3R)-3-Hydroxyoctadecanoyl-[acyl-carrier protein] <=> (2E)-Octadecenoyl-[acp] + H2O (R07764, EC 2.3.1.-). Catalysed by fatty acid synthase, bacteria type: MGAD_57690.
(2E)-Octadecenoyl-[acp] <=> Octadecanoyl-[acyl-carrier protein]. (2E)-Octadecenoyl-[acp] + NADH + H+ <=> Octadecanoyl-[acyl-carrier protein] + NAD+ (R07765, EC 1.3.1.9, 2.3.1.-). Catalysed by enoyl-[acyl-carrier protein] reductase II: MGAD_20070; fatty acid synthase, bacteria type: MGAD_57690.
Octadecanoyl-[acyl-carrier protein] => Oleoyl-[acyl-carrier protein]. Octadecanoyl-[acyl-carrier protein] + 2 Reduced ferredoxin + Oxygen + 2 H+ <=> Oleoyl-[acyl-carrier protein] + 2 Oxidized ferredoxin + 2 H2O (R03370, EC 1.14.19.2). Catalysed by acyl-[acyl-carrier protein] desaturase: MGAD_19540, MGAD_35390; acyl-[acyl-carrier protein] desaturase: MGAD_29720.
Hexadecanoyl-[acp] => Hexadecenoyl-[acyl-carrier protein]. Hexadecanoyl-[acp] + 2 Reduced ferredoxin + Oxygen + 2 H+ <=> Hexadecenoyl-[acyl-carrier protein] + 2 Oxidized ferredoxin + 2 H2O (R08161, EC 1.14.19.2). Catalysed by acyl-[acyl-carrier protein] desaturase: MGAD_19540, MGAD_35390; acyl-[acyl-carrier protein] desaturase: MGAD_29720.
Hexadecanoyl-[acp] => Palmitoyl-CoA. Hexadecanoyl-[acp] + CoA <=> Palmitoyl-CoA + Acyl-carrier protein (R10700, EC 2.3.1.-). Catalysed by fatty acid synthase, bacteria type: MGAD_57690.
Long-chain fatty acid => Long-chain acyl-CoA. ATP + Long-chain fatty acid + CoA <=> AMP + Diphosphate + Long-chain acyl-CoA (R00390, EC 6.2.1.3). Catalysed by long-chain-fatty-acid---CoA ligase: MGAD_04480, MGAD_20510, MGAD_20800, MGAD_35020, MGAD_50950, MGAD_56080, MGAD_00020.
Malonyl-CoA + Acetyl-CoA => Long-chain acyl-CoA. Acetyl-CoA + n Malonyl-CoA + n NADPH + n NADH + 2n H+ <=> Long-chain acyl-CoA + n CoA + n CO2 + n NADP+ + n NAD+ + n H2O (R12328, EC 2.3.1.-). Catalysed by fatty acid synthase, bacteria type: MGAD_57690.

Compounds on the reference map, across all species:
Acetyl-CoA; Malonyl-CoA; Palmitoyl-CoA; Acyl-[acyl-carrier protein]; Acyl-carrier protein; Hexadecanoic acid; Malonate; Long-chain fatty acid; 3-Oxoacyl-[acyl-carrier protein]; trans-2,3-Dehydroacyl-[acyl-carrier protein]; (9Z)-Octadecenoic acid; Oleoyl-[acyl-carrier protein]; Malonyl-[acyl-carrier protein]; (3R)-3-Hydroxyacyl-[acyl-carrier protein]; Octadecanoic acid; Decanoic acid; Dodecanoic acid; Long-chain acyl-CoA; Acetyl-[acyl-carrier protein]; Octadecanoyl-[acyl-carrier protein]; cis-Dec-3-enoyl-[acp]; But-2-enoyl-[acyl-carrier protein]; (3R)-3-Hydroxybutanoyl-[acyl-carrier protein]; (3R)-3-Hydroxydecanoyl-[acyl-carrier protein]; (3R)-3-Hydroxyoctanoyl-[acyl-carrier protein]; (3R)-3-Hydroxypalmitoyl-[acyl-carrier protein]; (3R)-3-Hydroxytetradecanoyl-[acyl-carrier protein]; Dodecanoyl-[acyl-carrier protein]; Acetoacetyl-[acp]; Butyryl-[acp]; 3-Oxohexanoyl-[acp]; (3R)-3-Hydroxyhexanoyl-[acyl-carrier protein]; trans-Hex-2-enoyl-[acp]; Hexanoyl-[acp]; 3-Oxooctanoyl-[acp]; trans-Oct-2-enoyl-[acp]; Octanoyl-[acp]; 3-Oxodecanoyl-[acp]; trans-Dec-2-enoyl-[acp]; Decanoyl-[acp]; 3-Oxododecanoyl-[acp]; (3R)-3-Hydroxydodecanoyl-[acyl-carrier protein]; trans-Dodec-2-enoyl-[acp]; 3-Oxotetradecanoyl-[acp]; trans-Tetradec-2-enoyl-[acp]; Tetradecanoyl-[acp]; 3-Oxohexadecanoyl-[acp]; trans-Hexadec-2-enoyl-[acp]; Hexadecanoyl-[acp]; Octanoic acid; Tetradecanoic acid; (9Z)-Hexadecenoic acid; 3-Oxostearoyl-[acp]; (3R)-3-Hydroxyoctadecanoyl-[acyl-carrier protein]; (2E)-Octadecenoyl-[acp]; Hexadecenoyl-[acyl-carrier protein]; Long-chain acyl-[acyl-carrier protein]; n-7 Unsaturated acyl-[acyl-carrier protein]

Modules complete in this genome:
beta-Oxidation, acyl-CoA synthesis (M00086)
Fatty acid biosynthesis, initiation (M00082)
Fatty acid biosynthesis, elongation (M00083)

Related pathways:
Citrate cycle (TCA cycle); Fatty acid degradation; beta-Alanine metabolism; Glycerolipid metabolism; Glycerophospholipid metabolism; Pyruvate metabolism; Lipoic acid metabolism
